PlantSEED subsystem: PUFA enrichment in oilseed

Organism: Chlamydomonas reinhardtii. PlantSEED functional roles with their genes and reactions; genes were assigned by protein similarity to curated Arabidopsis enzymes.

Diacylglycerol cholinephosphotransferase (EC 2.7.8.2)
  genes: Cre12.g538450.t1.2
  CDPcholine + 1,2-Diacyl-sn-glycerol <=> CMP + H+ + Lecithin

Class: Lipids

MetaCyc pathways covered: diacylglycerol biosynthesis (PUFA enrichment in oilseed)